Purine nucleoside salvage in Clostridium fungisolvens

Class: Purine metabolism. Proteins placed by automatic annotation (unreviewed entries).

Member: purine-nucleoside phosphorylase (EC 2.4.2.1). Genes: bsdtw1_04173 (A0A6V8SSV6)
  a purine 2'-deoxy-D-ribonucleoside + phosphate = a purine nucleobase + 2-deoxy-alpha-D-ribose 1-phosphate [RHEA:36431]
